# Vancomycin resistance - Candidatus Kinetoplastidibacterium kentomonadis
KEGG pathway kso01502
Organism: Candidatus Kinetoplastidibacterium kentomonadis (Prokaryotes > Bacteria > Betaproteobacteria > Kinetoplastidibacterium)
Projected from a reference pathway through KEGG orthologs, so not all of it need apply to this organism.
Class: Human Diseases > Drug resistance: antimicrobial

Vancomycin (VCM) is a glycopeptide antibiotic agent that inhibits the synthesis of peptidolgycan in the production of bacterial cell walls. It is active in most Gram-positive bacteria and acts by binding to the D-Ala-D-Ala C-terminus of pentapeptide, thus blocking the addition of subunits to the peptidoglycan backbone. The resistance to VCM was first described among enterococci in the late 1980s in Europe. Subsequently, vancomycin-resistant enteococci (VRE) have been observed in many countries. The genes encoding resistance are carried on plasmids that can tranfer themselves from cell to cell and on tranponsons that can jump from plamids to the chromosome. Up to now, at least six resistance operon types are characterized, namely VanA, VanB, VanC, VanD, VanE and VanG. The VanA and VanB operons are detected on plasmids or in the chromosome, whereas the rest are found in the chromosome. In addition, Streptomyces, which is non-pathogenic, non-glycopeptide-producing actinomycete, also shows high-level resistance to VCM. In Streptomyces, novel genes (vanK and vanJ) are characterized with no counterparts found in the resistance clusters of pathogenic bacteria. The expression of vancomycin resistance pathway is induced by the VanS-VanR two component system, and D-Ala-D-Lac or D-Ala-D-Ser dipsipeptides are formed in place of D-Ala-D-Ala dipeptide. Thus, VCM cannot bind to pentadepsipeptide[D-Lac] or pentadepsipeptide[D-Ser]. The D-Ala-D-Lac variation shows high levels of resistance to VCM, especially in VanA type, wheras the D-Ala-D-Ser variation shows low levels of resistance. The modified pepidoglycan can interact with cross-linking enzymes (PBPs), thus cell wall is successfully formed.

Genes
* mraY (CKSOR_00555): Phospho-N-acetylmuramoyl-pentapeptide-transferase [K01000; EC 2.7.8.13]
* ddlB (CKSOR_00551): D-alanine--D-alanine ligase B [K01921; EC 6.3.2.4]
* murG (CKSOR_00553): UDP-N-acetylglucosamine--N-acetylmuramyl-(pentapeptide) pyrophosphoryl-undecaprenol N-acetylglucosamine transferase [K02563; EC 2.4.1.227]
